Gut microbiome atlas model msp_0607: Pentose phosphate pathway
Organism: unclassified Prevotellaceae (metagenomic species pangenome msp_0607)
7 reactions.
The model file names no subsystems; reactions are grouped by the subsystem or pathway that their identifiers have in BiGG, VMH, KEGG or MetaCyc, so a group may be only a fragment of its pathway.

- ATP + D-Ribose -> ADP + ribose-5-phosphate in the cytosol. ATP:D-ribose 5-phosphotransferase (EC 2.7.1.15), no gene assigned.
- ATP + ribose-5-phosphate -> AMP + PRPP in the cytosol. ATP:D-ribose-5-phosphate pyrophosphotransferase (EC 2.7.6.1), no gene assigned.
- Ribose 1-phosphate <-> ribose-5-phosphate in the cytosol. D-Ribose 1,5-phosphomutase (EC 5.4.2.2, 5.4.2.7), no gene assigned.
- deoxyribose-5-phosphate <-> Acetaldehyde + Glyceraldehyde3-phosphate in the cytosol. 2-Deoxy-D-ribose-5-phosphate acetaldehyde-lyase (EC 4.1.2.4), no gene assigned.
- 2-Keto-3-deoxy-6-phosphogluconate <-> Pyruvate + Glyceraldehyde3-phosphate in the cytosol. 2-dehydro-3-deoxy-D-gluconate-6-phosphate (EC 4.1.2.14), no gene assigned.
- D-Ribulose5-phosphate <-> D-Xylulose5-phosphate in the cytosol. D-Ribulose-5-phosphate 3-epimerase (EC 5.1.3.1), no gene assigned.
- ATP + 2-keto-3-deoxygluconate -> ADP + 2-Keto-3-deoxy-6-phosphogluconate in the cytosol. ATP:2-dehydro-3-deoxy-D-gluconate 6-phosphotransferase (EC 2.7.1.45), no gene assigned.